S-adenosyl-L-methionine biosynthesis in Neoasaia chiangmaiensis

Class: Amino-acid biosynthesis. Proteins placed by automatic annotation (unreviewed entries).

Sub-pathway: S-adenosyl-L-methionine from L-methionine
Step 1 of 1: methionine adenosyltransferase (EC 2.5.1.6). Genes: metK (A0U93_07260, A0A1U9KPV0)
  L-methionine + ATP + H2O = S-adenosyl-L-methionine + phosphate + diphosphate [RHEA:21080]
